Organism: Loxia curvirostra. Proteins placed by automatic annotation (unreviewed entries).

Sub-pathway: isopentenyl diphosphate from (R)-mevalonate
Step 1 of 3: mevalonate kinase (EC 2.7.1.36). Genes: Mvk (LOXCUR_R06470, A0A7K7IXQ4)
  (R)-mevalonate + ATP = (R)-5-phosphomevalonate + ADP + H(+) [RHEA:17065]

Not placed at a step:
Other members. Genes: Pmvk (LOXCUR_R09106, A0A7K7IS99)

Pathway: isopentenyl diphosphate biosynthesis via mevalonate pathway (isoprenoid biosynthesis) in Loxia curvirostra.
